Pathway: Protein export - Nocardioides piscis
KEGG pathway npi03060
Organism: Nocardioides piscis (Prokaryotes > Bacteria > Actinomycetota > Nocardioides)
Derived from the reference map by orthology, which does not show that the pathway is active here.
Class: Genetic Information Processing > Folding, sorting and degradation

The protein export is the active transport of proteins from the cytoplasm to the exterior of the cell, or to the periplasmic compartment in Gram-negative bacteria. The sec dependent pathway is the general protein export system that transports newly synthesized proteins into or across the cell membrane. The translocation channel is formed from a conserved trimeric membrane protein complex, called the Sec61/SecY complex. The twin-arginine translocation (Tat) pathway is another protein transport system that transports folded proteins in bacteria, archaea, and chloroplasts. Many Tat systems comprise three functionally different membrane proteins, TatA, TatB, and TatC, but TatA and TatE seem to have overlapping functions, with TatA having by far the more important role.

Genes:
* secY (G7071_08055): preprotein translocase subunit SecY [K03076]
* secE (G7071_02305): preprotein translocase subunit SecE [K03073]
* secG (G7071_15545): preprotein translocase subunit SecG [K03075]
* yajC (G7071_16330): preprotein translocase subunit YajC [K03210]
* yidC (G7071_05240): membrane protein insertase YidC [K03217]
* secA (G7071_09330): preprotein translocase subunit SecA [K03070; EC 7.4.2.8]
* ffh (G7071_17595): signal recognition particle protein [K03106; EC 3.6.5.4]
* ffs (G7071_03755): signal recognition particle sRNA small type [K01983]
* ftsY (G7071_17660): signal recognition particle-docking protein FtsY [K03110]
* G7071_17000: ArsA family ATPase [K01551; EC 7.3.2.7, 7.3.-.-]
* G7071_14840: Sec-independent protein translocase subunit TatA [K03116]
* tatB (G7071_09355): twin-arginine translocase subunit TatB [K03117]
* tatC (G7071_14835): twin-arginine translocase subunit TatC [K03118]
* lepB (G7071_17545): signal peptidase I [K03100; EC 3.4.21.89]
* G7071_16660: signal peptidase II [K03101; EC 3.4.23.36]
* G7071_00385: hypothetical protein [K13280; EC 3.4.21.89]
* G7071_10480: signal peptidase I [K13280; EC 3.4.21.89]
* G7071_16370: signal peptidase I [K13280; EC 3.4.21.89]
